One subsystem of Path2Models BMID000000141780, a genome-scale metabolic model of Botryotinia fuckeliana (strain B05.10): 31 reactions and 47 genes.
The model assigns no subsystems; reactions are grouped by the KEGG pathway of their KEGG reaction, so a group may be only a fragment of its pathway. Arrows are two-way because the pipeline did not curate directions.

- H2O + UDP-D-glucose(2-) + 2 NAD(+) <=> 3 H(+) + 2 NADH(2-) + UDP-alpha-D-glucuronate(3-) in the intracellular. UDP-glucose:NAD+ 6-oxidoreductase (EC 1.1.1.22), encoded by BCIN_12g01170. KEGG R00286.
- 2 ferrocytochrome b5 + NAD(+) <=> NADH(2-) + 2 ferricytochrome b5 in the intracellular. NADH:ferricytochrome-b5 oxidoreductase (EC 1.6.2.2), encoded by BCIN_01g11020 or BCIN_05g01380 or Bcmcr1 or Bccbr1. KEGG R00100.
- UDP-D-glucose(2-) <=> UDP-alpha-D-galactose in the intracellular. UDP-glucose 4-epimerase (EC 5.1.3.2), encoded by BCIN_01g05750 or Bcgal10. KEGG R00291.
- alpha-D-galactose 1-phosphate(2-) + UDP-D-glucose(2-) <=> alpha-D-glucose 1-phosphate(2-) + UDP-alpha-D-galactose in the intracellular. UDP-glucose:alpha-D-galactose-1-phosphate uridylyltransferase (EC 2.7.7.12), encoded by Bcgal7. KEGG R00955.
- alpha-D-glucose 6-phosphate(2-) <=> alpha-D-glucose 1-phosphate(2-) in the intracellular. alpha-D-Glucose 1-phosphate 1,6-phosphomutase (EC 5.4.2.10, 5.4.2.2, 5.4.2.5, 5.4.2.6, 5.4.2.8), encoded by BCIN_11g02490. KEGG R00959.
- H(+) + diphosphate(3-) + UDP-D-glucose(2-) <=> H(+) + UTP (3-) + alpha-D-glucose 1-phosphate(2-) in the intracellular. UTP:alpha-D-glucose-1-phosphate uridylyltransferase (EC 2.7.7.9), encoded by Bcugp1. KEGG R00289.
- H(+) + diphosphate(3-) + UDP-N-acetyl-alpha-D-glucosamine(2-) <=> H(+) + UTP (3-) + N-acetyl-alpha-D-glucosamine 1-phosphate(2-) in the intracellular. UTP:N-acetyl-alpha-D-glucosamine-1-phosphate uridylyltransferase (EC 2.7.7.23), encoded by Bcqri1. KEGG R00416.
- N-acetyl-D-glucosamine 6-phosphate <=> N-acetyl-alpha-D-glucosamine 1-phosphate(2-) in the intracellular. N-Acetyl-D-glucosamine 1-phosphate 1,6-phosphomutase (EC 5.4.2.3), encoded by Bcpcm1. KEGG R08193.
- H(+) + diphosphate(3-) + UDP-alpha-D-galactose <=> H(+) + UTP (3-) + alpha-D-galactose 1-phosphate(2-) in the intracellular. UTP:alpha-D-galactose-1-phosphate uridylyltransferase (EC 2.7.7.10), encoded by Bcgal7. KEGG R00502.
- H(+) + alpha-D-galactose 1-phosphate(2-) + ADP <=> ATP + D-galactopyranose in the intracellular. ATP:D-galactose 1-phosphotransferase (EC 2.7.1.6), encoded by BCIN_11g03020. KEGG R01092.
- H2O + N-acetyl-D-glucosamine 6-phosphate <=> acetate + 2-ammonio-2-deoxy-D-glucopyranose 6-phosphate(1-) in the intracellular. N-Acetyl-D-glucosamine-6-phosphate amidohydrolase (EC 3.5.1.25), encoded by BCIN_01g09970 or BCIN_14g05340 or BCIN_02g01630 or BCIN_09g07030. KEGG R02059.
- L-glutamine zwitterion + beta-D-fructofuranose 6-phosphate(2-) <=> 2-ammonio-2-deoxy-D-glucopyranose 6-phosphate(1-) + L-glutamate in the intracellular. L-glutamine:D-fructose-6-phosphate isomerase (deaminating) (EC 2.6.1.16), encoded by BCIN_01g06470 or BCIN_01g09980. KEGG R00768.
- H2O + 2-ammonio-2-deoxy-D-glucopyranose 6-phosphate(1-) <=> NH4(+) + beta-D-fructofuranose 6-phosphate(2-) in the intracellular. D-glucosamine-6-phosphate aminohydrolase (ketol isomerizing) (EC 3.5.99.6), encoded by BCIN_01g09980 or BCIN_01g06470. KEGG R00765.
- beta-D-fructofuranose 6-phosphate(2-) <=> alpha-D-glucose 6-phosphate(2-) in the intracellular. alpha-D-Glucose 6-phosphate ketol-isomerase (EC 5.3.1.9), encoded by Bcpgi1. KEGG R02740.
- H(+) + alpha-D-glucose 6-phosphate(2-) + ADP <=> ATP + alpha-D-glucose in the intracellular. ATP:alpha-D-glucose 6-phosphotransferase (EC 2.7.1.1, 2.7.1.2), encoded by BCIN_01g09990 or Bchxk or Bcglk. KEGG R01786.
- an oligophosphate + alpha-D-glucose <=> an oligophosphate + alpha-D-glucose 6-phosphate(2-) in the intracellular. Polyphosphate:D-glucose 6-phosphotransferase (EC 2.7.1.63), encoded by BCIN_01g09990 or Bchxk or Bcglk. KEGG R02189.
- H(+) + ADP + beta-D-fructofuranose 6-phosphate(2-) <=> beta-D-fructofuranose + ATP in the intracellular. ATP:D-fructose 6-phosphotransferase (EC 2.7.1.1, 2.7.1.4), encoded by BCIN_01g09990 or Bchxk or Bcglk. KEGG R00760, R00867.
- beta-D-fructofuranose 6-phosphate(2-) <=> D-mannopyranose 6-phosphate(2-) in the intracellular. D-mannose-6-phosphate aldose-ketose-isomerase (EC 5.3.1.8), encoded by Bcpmi40 or BCIN_14g03810. KEGG R00772, R01819.
- H(+) + D-mannopyranose 6-phosphate(2-) + ADP <=> D-mannopyranose + ATP in the intracellular. ATP:D-mannose 6-phosphotransferase (EC 2.7.1.1, 2.7.1.7), encoded by BCIN_01g09990 or Bchxk or Bcglk. KEGG R01326.
- 2 H(+) + D-mannopyranose 6-phosphate(2-) + Protein histidine <=> D-mannopyranose + Protein N(pi)-phospho-L-histidine in the intracellular. Protein-N(pai)-phosphohistidine:sugar N(pai)-phosphotransferase (EC 2.7.1.69), encoded by BCIN_01g09990 or Bchxk or Bcglk. KEGG R02630.
- alpha-D-mannose 1-phosphate(2-) <=> D-mannopyranose 6-phosphate(2-) in the intracellular. D-mannose 6-phosphate 1,6-phosphomutase (EC 5.4.2.8), encoded by Bcsec53. KEGG R01818.
- H(+) + CoA + N-acetyl-D-glucosamine 6-phosphate <=> acetyl-CoA(4-) + 2-ammonio-2-deoxy-D-glucopyranose 6-phosphate(1-) in the intracellular. acetyl-CoA:D-glucosamine-6-phosphate N-acetyltransferase (EC 2.3.1.4), encoded by BCIN_02g01630 or BCIN_09g07030 or BCIN_01g09970 or BCIN_14g05340. KEGG R02058.
- H(+) + 2-ammonio-2-deoxy-D-glucopyranose 6-phosphate(1-) + ADP <=> ATP + 2-ammonio-2-deoxy-D-glucopyranose in the intracellular. ATP:D-glucosamine 6-phosphotransferase (EC 2.7.1.1, 2.7.1.59, 2.7.1.8), encoded by BCIN_01g09990 or Bchxk or Bcglk. KEGG R01961.
- N,N'-diacetylchitobiose + H2O <=> 2 N-acetyl-D-glucosamine in the intracellular. chitobiose N-acetylglucosaminohydrolase (EC 3.2.1.52), encoded by BCIN_01g09960 or BCIN_07g04810. KEGG R00022, R06141.
- H2O + chitin <=> N-acetyl-D-glucosamine + chitin in the intracellular. D-Mannitol:NAD+ 2-oxidoreductase (EC 3.2.1.14), encoded by BCIN_03g03220 or Bccts2 or BCIN_07g00160 or BCIN_07g00890 or BCIN_08g07050 or BCIN_16g01590. KEGG R01206, R06081.
- H2O + chitin <=> N-acetyl-D-glucosaminide + chitin in the intracellular. [1,4-(N-Acetyl-beta-D-glucosaminyl)]n glycanohydrolase (EC 3.2.1.14), encoded by BCIN_03g03220 or Bccts2 or BCIN_07g00160 or BCIN_07g00890 or BCIN_08g07050 or BCIN_16g01590. KEGG R02334, R06082.
- UDP + chitin <=> UDP-N-acetyl-alpha-D-glucosamine(2-) + chitin in the intracellular. UDP-N-acetyl-D-glucosamine:chitin 4-beta-N-acetylglucosaminyl-transferase (EC 2.4.1.16), encoded by BcCHSIIIa or BcCHSVII or BcCHSII or BcCHSIIIb or BcCHSIV or BcCHSVI or BcCHSV. KEGG R02335, R06028.
- H(+) + GTP + alpha-D-mannose 1-phosphate(2-) <=> diphosphate(3-) + GDP-alpha-D-mannose in the intracellular. GTP:alpha-D-mannose-1-phosphate guanylyltransferase (EC 2.7.7.13), encoded by Bcpsa1 or BCIN_13g05370. KEGG R00885.
- H(+) + GDP-alpha-D-mannose + phosphate <=> H(+) + GDP(2-) + alpha-D-mannose 1-phosphate(2-) in the intracellular. GDP:D-mannose-1-phosphate guanylyltransferase (EC 2.7.7.22), encoded by Bcpsa1 or BCIN_13g05370. KEGG R00883.
- H2O + 1,4-beta-D-Xylan <=> D-xylose + 1,4-beta-D-Xylan in the intracellular. D-xylose xylohydrolase (EC 3.2.1.37), encoded by BCIN_02g00420. KEGG R01433, R06203.
- H2O + Arabinan <=> L-arabinopyranose + Arabinan in the intracellular. alpha-L-arabinan arabinofuranohydrolase (EC 3.2.1.55), encoded by BCIN_08g00890 or BCIN_14g02800 or BCIN_09g04440. KEGG R01762.

Genes: Bcpgi1, BCIN_11g02490, BCIN_01g09990, Bchxk, Bcglk, Bcugp1, BCIN_12g01170, Bcpmi40, BCIN_14g03810, Bcsec53, Bcpsa1, BCIN_13g05370, BCIN_01g05750, Bcgal10, Bcgal7, BCIN_11g03020, BCIN_01g06470, BCIN_01g09980, BCIN_02g00420, Bcpcm1, Bcqri1, BCIN_01g09970, BCIN_14g05340, BCIN_02g01630, BCIN_09g07030, BCIN_01g11020, BCIN_05g01380, Bcmcr1, Bccbr1, BCIN_01g09960, BCIN_07g04810, BCIN_03g03220, Bccts2, BCIN_07g00160, BCIN_07g00890, BCIN_08g07050, BCIN_16g01590, BCIN_08g00890, BCIN_14g02800, BCIN_09g04440, BcCHSIIIa, BcCHSVII, BcCHSII, BcCHSIIIb, BcCHSIV, BcCHSVI, BcCHSV

Subsystem: Amino sugar and nucleotide sugar metabolism